One subsystem of AGORA2 Actinomyces massiliensis F0489, a genome-scale metabolic model of Actinomyces massiliensis F0489, version 2.01: 11 reactions and 12 genes.

1. adenylsuccinate lyase, EC 4.3.2.2
   N6-(1,2-Dicarboxyethyl)-AMP <=> AMP + Fumarate  (cytosol)
   Genes: HMPREF1318_RS13965

2. adenylosuccinate lyase, EC 4.3.2.2
   (S)-2-[5-Amino-1-(5-phospho-D-ribosyl)imidazole-4-carboxamido]succinate <=> 5-Amino-1-(5-Phospho-D-ribosyl)imidazole-4-carboxamide + Fumarate  (cytosol)
   Genes: HMPREF1318_RS13965

3. Phosphoribosylaminoimidazolecarboxamide Formyltransferase, EC 2.1.2.3
   10-Formyltetrahydrofolate + 5-Amino-1-(5-Phospho-D-ribosyl)imidazole-4-carboxamide <=> 5-Formamido-1-(5-phospho-D-ribosyl)imidazole-4-carboxamide + 5,6,7,8-Tetrahydrofolate  (cytosol)
   Genes: HMPREF1318_RS04345 and HMPREF1318_RS04345

4. IMP Cyclohydrolase, EC 2.1.2.3, 3.5.4.10
   H2O + IMP <=> 5-Formamido-1-(5-phospho-D-ribosyl)imidazole-4-carboxamide  (cytosol)
   Genes: HMPREF1318_RS04345 and HMPREF1318_RS04345

5. Glutamine Phosphoribosyldiphosphate Amidotransferase, EC 2.4.2.14
   L-glutamine + H2O + 5-Phospho-alpha-D-ribose 1-diphosphate => L-glutamate + Diphosphate + 5-Phospho-beta-D-ribosylamine  (cytosol)
   Genes: HMPREF1318_RS02660

6. phosphoribosylglycinamide synthetase, EC 6.3.4.13
   ATP + Glycine + 5-Phospho-beta-D-ribosylamine => ADP + N1-(5-Phospho-D-ribosyl)glycinamide + H+ + phosphate  (cytosol)
   Genes: HMPREF1318_RS01670

7. GAR transformylase-T, EC 2.1.2.-
   ATP + Formate + N1-(5-Phospho-D-ribosyl)glycinamide => ADP + N2-Formyl-N1-(5-phospho-D-ribosyl)glycinamide + H+ + phosphate  (cytosol)
   Genes: HMPREF1318_RS07505

8. Phosphoribosylformylglycinamidine Synthase, EC 6.3.5.3
   ATP + N2-Formyl-N1-(5-phospho-D-ribosyl)glycinamide + L-glutamine + H2O => ADP + 2-(Formamido)-N1-(5-phospho-D-ribosyl)acetamidine + L-glutamate + H+ + phosphate  (cytosol)
   Genes: HMPREF1318_RS04025 and HMPREF1318_RS04020 and HMPREF1318_RS04040

9. phosphoribosylaminoimidazole synthase, EC 6.3.3.1
   ATP + 2-(Formamido)-N1-(5-phospho-D-ribosyl)acetamidine => ADP + 5-amino-1-(5-phospho-D-ribosyl)imidazole + 2 H+ + phosphate  (cytosol)
   Genes: HMPREF1318_RS05210

10. Phosphoribosylaminoimidazole carboxylase, EC 4.1.1.21
   5-amino-1-(5-phospho-D-ribosyl)imidazole + ATP + Bicarbonate => 5-amino-1-(5-phospho-D-ribosyl)imidazole-4-carboxylate + ADP + H+ + phosphate  (cytosol)
   Genes: HMPREF1318_RS10105 and HMPREF1318_RS10110

11. phosphoribosylaminoimidazolesuccinocarboxamide synthase, EC 6.3.2.6
   5-amino-1-(5-phospho-D-ribosyl)imidazole-4-carboxylate + L-aspartate + ATP => (S)-2-[5-Amino-1-(5-phospho-D-ribosyl)imidazole-4-carboxamido]succinate + ADP + H+ + phosphate  (cytosol)
   Genes: HMPREF1318_RS01680

Subsystem: Purine synthesis